Pimeloyl-CoA biosynthesis in Geothermobacter ehrlichii

Class: Metabolic intermediate metabolism. Proteins placed by automatic annotation (unreviewed entries).

Sub-pathway: pimeloyl-CoA from pimelate
Step 1 of 1: 6-carboxyhexanoate--CoA ligase (EC 6.2.1.14). Genes: bioW (EDC39_105127, A0A5D3WK79)
  heptanedioate + ATP + CoA = 6-carboxyhexanoyl-CoA + AMP + diphosphate [RHEA:14781]
